Fatty acid metabolism in Acanthamoeba castellanii str. Neff

Class: Lipid metabolism. Proteins placed by automatic annotation (unreviewed entries).

Other members. Genes: ACA1_110500 (L8HKY1)
